Pathway: Endocytosis - Spathaspora passalidarum
KEGG pathway spaa04144
Organism: Spathaspora passalidarum (Eukaryotes > Fungi > Ascomycetes > Pichiomycetes)
Genes are placed on KEGG's reference pathway by orthology. The organism may not use every step.
Class: Cellular Processes > Transport and catabolism

Endocytosis is a mechanism for cells to remove ligands, nutrients, and plasma membrane (PM) proteins, and lipids from the cell surface, bringing them into the cell interior. Transmembrane proteins entering through clathrin-dependent endocytosis (CDE) have sequences in their cytoplasmic domains that bind to the APs (adaptor-related protein complexes) and enable their rapid removal from the PM. In addition to APs and clathrin, there are numerous accessory proteins including dynamin. Depending on the various proteins that enter the endosome membrane, these cargoes are sorted to distinct destinations. Some cargoes, such as nutrient receptors, are recycled back to the PM. Ubiquitylated membrane proteins, such as activated growth-factor receptors, are sorted into intraluminal vesicles and eventually end up in the lysosome lumen via multivesicular endosomes (MVEs). There are distinct mechanisms of clathrin-independent endocytosis (CIE) depending upon the cargo and the cell type.

## Interactions and regulation (reference wiring, genes placed by orthology)
Key: -> activation, -| inhibition, => induced expression, =| repressed expression, --- binding, -+- dissociation, ..> indirect effect, -/- lost interaction, ... state change.
SPAPADRAFT_143323 [VPS45] --- SPAPADRAFT_155696 [RBSN]
SPAPADRAFT_63252 [CHMP5] --- SPAPADRAFT_61240 [VPS4]
SPAPADRAFT_61240 [VPS4] --- SPAPADRAFT_61511 [VTA1]
SPAPADRAFT_130812 [CHMP7] --- SPAPADRAFT_57850 [CHMP4A_B]
SPAPADRAFT_57850 [CHMP4A_B] --- SPAPADRAFT_142371 [PDCD6IP]
SPAPADRAFT_61333 [CHMP1] --- the complex of SPAPADRAFT_61240 [VPS4] + SPAPADRAFT_61511 [VTA1]; SPAPADRAFT_138616 [CHMP2A]
SPAPADRAFT_132701 [HGS] --- SPAPADRAFT_59944 [STAM]

## Genes
SPAPADRAFT_141115: ADP-ribosylation factor 3 [K07941]
MSS4 (SPAPADRAFT_61964): hypothetical protein [K00889; EC 2.7.1.68]
SPAPADRAFT_67029: hypothetical protein [K01115; EC 3.1.4.4]
SPAPADRAFT_143892: hypothetical protein [K04646]
SPAPADRAFT_133139: hypothetical protein [K11824]
SPAPADRAFT_139198: hypothetical protein [K11825]
SPAPADRAFT_60447: hypothetical protein [K11826]
SPAPADRAFT_138919: hypothetical protein [K11827]
SPAPADRAFT_57073: hypothetical protein [K12562]
SPAPADRAFT_141955: hypothetical protein [K12562]
SPAPADRAFT_60870: hypothetical protein [K12471]
SPAPADRAFT_60760: hypothetical protein [K12471]
SPAPADRAFT_67033: hypothetical protein [K12472]
SPAPADRAFT_150310: hypothetical protein [K10591; EC 2.3.2.26]
SPAPADRAFT_70049: hypothetical protein [K23612]
SPAPADRAFT_50395: hypothetical protein [K23612]
SPAPADRAFT_59180: hypothetical protein [K17260]
SPAPADRAFT_60349: hypothetical protein [K18584]
SPAPADRAFT_59474: hypothetical protein [K05757]
SPAPADRAFT_58512: ARP2/3 complex 34 kDa subunit [K05758]
SPAPADRAFT_63154: hypothetical protein [K05756]
SPAPADRAFT_54639: hypothetical protein [K05755]
SPAPADRAFT_59460: hypothetical protein [K05754]
HSP70 (SPAPADRAFT_138204): heat shock protein SSA1 [K03283]
SPAPADRAFT_53368: heat shock protein 70, Hsp70 family [K03283]
SSB1 (SPAPADRAFT_134244): hypothetical protein [K03283]
SPAPADRAFT_59946: hypothetical protein [K10364]
SPAPADRAFT_58249: hypothetical protein [K10365]
SPAPADRAFT_57688: hypothetical protein [K18467]
SPAPADRAFT_139970: hypothetical protein [K18466]
SPAPADRAFT_136278: hypothetical protein [K18468]
SPAPADRAFT_62837: golgi membrane protein-sorting protein [K17918]
SPAPADRAFT_51192: hypothetical protein [K11839; EC 3.4.19.12]
SPAPADRAFT_60274: hypothetical protein [K07897; EC 3.6.5.2]
SPAPADRAFT_57876: hypothetical protein [K07897; EC 3.6.5.2]
SPAPADRAFT_132701: hypothetical protein [K12182]
SPAPADRAFT_59944: hypothetical protein [K04705]
SPAPADRAFT_58489: hypothetical protein [K12183]
SPAPADRAFT_150125: hypothetical protein [K12184]
SPAPADRAFT_138693: sucrose non-fermenting [K12188]
SPAPADRAFT_60475: hypothetical protein [K12190]
SPAPADRAFT_156678: hypothetical protein [K12189]
SPAPADRAFT_60818: hypothetical protein [K12195]
SPAPADRAFT_57850: hypothetical protein [K12194]
SPAPADRAFT_60973: hypothetical protein [K12193]
SPAPADRAFT_138616: hypothetical protein [K12191]
SPAPADRAFT_130812: hypothetical protein [K15053]
SPAPADRAFT_61240: hypothetical protein [K12196]
SPAPADRAFT_61511: hypothetical protein [K12199]
SPAPADRAFT_61333: vacuolar protein sorting protein 46 [K12197]
SPAPADRAFT_63252: hypothetical protein [K12198]
SPAPADRAFT_61800: hypothetical protein [K19476]
SPAPADRAFT_142371: hypothetical protein [K12200]
SPAPADRAFT_130748: hypothetical protein [K17917]
SPAPADRAFT_59800: GTP-binding protein RHO1 [K04513]
SPAPADRAFT_61705: hypothetical protein [K07889]
SPAPADRAFT_59281: hypothetical protein [K07889]
SPAPADRAFT_155696: hypothetical protein [K12481]
SPAPADRAFT_143323: hypothetical protein [K12479]
SPAPADRAFT_60873: hypothetical protein [K17919]
SPAPADRAFT_54586: GTP-binding protein SAS1 [K07901]
SPAPADRAFT_59446: GTP-binding protein YPT32/YPT11 [K07905]
SPAPADRAFT_55769: hypothetical protein [K10396; EC 5.6.1.3]
SPAPADRAFT_62814: cell division control protein 42 [K04393]
SPAPADRAFT_136340: hypothetical protein [K12486]
SPAPADRAFT_59329: hypothetical protein [K12486]
SPAPADRAFT_47992: GTPase activating protein [K12488]
SPAPADRAFT_130647: Zn finger-containing GTPase activating protein [K12492]
GLO3 (SPAPADRAFT_61776): hypothetical protein [K12493]
SPAPADRAFT_72363: hypothetical protein [K18442]
SPAPADRAFT_154397: hypothetical protein [K18443]
SPAPADRAFT_61980: hypothetical protein [K07937]
SPAPADRAFT_59312: hypothetical protein [K07937]
